# Cell cycle > interphase > DNA replication > maturation > flap structure-specific endonuclease (FEN1)

Organism: Ostreococcus lucimarinus
Source: MapMan bin assignment (Mercator4 X4, Ensembl Plants 39)

Genes assigned to this bin (1):
- OSTLU_42373 (hypothetical protein)

Identifier: 13.2.2.4.2
Parent bin: Cell cycle > interphase > DNA replication > maturation
